Protoporphyrin-IX biosynthesis in Actinoplanes campanulatus

Class: Porphyrin-containing compound metabolism. Proteins placed by automatic annotation (unreviewed entries).

Sub-pathway: 5-aminolevulinate from L-glutamyl-tRNA(Glu)
Step 1 of 2: glutamyl-tRNA reductase (EC 1.2.1.70). Genes: hemA (FHR83_004783, A0A7W5AIY1)
  (S)-4-amino-5-oxopentanoate + tRNA(Glu) + NADP(+) = L-glutamyl-tRNA(Glu) + NADPH + H(+) [RHEA:12344]
Step 2 of 2: glutamate-1-semialdehyde 2,1-aminomutase (EC 5.4.3.8). Genes: hemL (FHR83_007604, A0A7W5AP63)
  (S)-4-amino-5-oxopentanoate = 5-aminolevulinate [RHEA:14265]

Sub-pathway: coproporphyrinogen-III from 5-aminolevulinate
Step 1 of 4: porphobilinogen synthase (EC 4.2.1.24). Genes: FHR83_004786 (A0A7W5AIX9)
  2 5-aminolevulinate = porphobilinogen + 2 H2O + H(+) [RHEA:24064]
Step 4 of 4: uroporphyrinogen decarboxylase (EC 4.1.1.37). Genes: hemE (FHR83_000574, A0A7W5ABE9)
  uroporphyrinogen III + 4 H(+) = coproporphyrinogen III + 4 CO2 [RHEA:19865]
